Aromatic amino acid biosynthesis in Aquimarina AD10

Genome GCF_003443715.1 (Bacteroidota); 17 of 23 orthologous groups present.

- AroGA, 3-deoxy-D-arabino-heptulosonate 7-phosphate (DAHP) synthase (COG2876; EC 2.5.1.54): D1816_RS11700 (WP_118503046.1, 360 aa)
- AroB, 3-dehydroquinate synthetase (COG0337; EC 4.2.3.4): D1816_RS05525 (WP_118501476.1, 356 aa)
- AroQ, 3-dehydroquinate dehydratase (COG0757; EC 4.2.1.10): D1816_RS04940 (WP_066309745.1, 140 aa)
- AroE, Shikimate 5-dehydrogenase (COG0169; EC 1.1.1.25): D1816_RS24880 (WP_118506106.1, 243 aa)
- AroK, Shikimate kinase (COG0703; EC 2.7.1.71): D1816_RS09065 (WP_066319507.1, 173 aa)
- AroA, 5-enolpyruvylshikimate-3-phosphate synthase (COG0128; EC 2.5.1.19): D1816_RS11655 (WP_118503034.1, 407 aa)
- AroC, Chorismate synthase (COG0082; EC 4.2.3.5): D1816_RS05120 (WP_066309650.1, 354 aa)
- PheA, Chorismate mutase (COG1605; EC 5.4.99.5): D1816_RS11700 (WP_118503046.1, 360 aa)
- PheA2, Prephenate dehydratase (COG0077; EC 4.2.1.51): D1816_RS11715 (WP_118503050.1, 295 aa)
- TyrA, Prephenate dehydrogenase (COG0287; EC 1.3.1.12): D1816_RS11705 (WP_066316787.1, 282 aa)
- TrpE, Anthranilate/para-aminobenzoate synthases component I (COG0147): D1816_RS00030 (WP_233565264.1, 430 aa), D1816_RS23560 (WP_118505940.1, 465 aa)
- PabA, Anthranilate/para-aminobenzoate synthase component II (glutamine amidotransferase) (COG0512): D1816_RS23555 (WP_118505939.1, 189 aa)
- TrpD, Anthranilate phosphoribosyltransferase glycosyltransferase domain (COG0547; EC 2.4.2.18): D1816_RS23550 (WP_118505938.1, 332 aa)
- TrpF, Phosphoribosylanthranilate isomerase (COG0135; EC 5.3.1.24): D1816_RS23535 (WP_233565265.1, 216 aa)
- TrpC, Indole-3-glycerol phosphate synthase (COG0134; EC 4.1.1.48): D1816_RS23545 (WP_066314049.1, 260 aa)
- TrpA, Tryptophan synthase alpha chain (COG0159; EC 4.2.1.20): D1816_RS23525 (WP_118505935.1, 253 aa)
- TrpB, Tryptophan synthase beta chain (COG0133; EC 4.2.1.20): D1816_RS23530 (WP_118505936.1, 393 aa)
Not found in this genome: AroG1 (COG0722), AroG2 (COG3200), AroD (COG0710), AroK2 (COG1685), AroH (COG4401), TrpB2 (COG1350)
